Lipid metabolism > glycerolipid biosynthesis > phosphatidylethanolamine > lyso-phosphatidylethanolamine acyltransferase (LPEAT)
Oryza alta, MapMan bin assignment (PLAZA 5.0)

Identifier: 5.2.4.4
Parent bin: Lipid metabolism > glycerolipid biosynthesis > phosphatidylethanolamine

Genes assigned to this bin (6):
GWHGAZTO002263, GWHGAZTO034359, GWHGAZTO054710, GWHGAZTO073400, GWHGAZTO083258, GWHGAZTO089221
